Secondary metabolism > phenolics > flavonoid biosynthesis > aurones > aureusidin synthase
Cucumis sativus, MapMan bin assignment (MapMan store resource 536)

Identifier: 9.2.2.8.1
Parent bin: Secondary metabolism > phenolics > flavonoid biosynthesis > aurones

Genes assigned to this bin (4):
csav3_1g012000 csav3_1g012020 csav3_1g012030 csav3_1g012070
